Hypericibacter-adhaerens (paromita98/RECONSTRUCTION-OF-GENOME-SCALE-METABOLIC-MODEL): L-dopa degradation
Organism: Hypericibacter adhaerens
9 reactions.

1. S-Adenosyl-L-methionine:catechol O-methyltransferase, EC 2.1.1.6
   S-Adenosyl-L-methionine + Catechol <-> H+ + S-Adenosyl-homocysteine + Guaiacol  (cytosol)

2. S-Adenosyl-L-methionine:catechol O-methyltransferase, EC 2.1.1.6
   S-Adenosyl-L-methionine + Arterenol <-> H+ + S-Adenosyl-homocysteine + L-Normetanephrine  (cytosol)

3. S-Adenosyl-L-methionine:catechol O-methyltransferase, EC 2.1.1.6
   S-Adenosyl-L-methionine + L-Adrenaline <-> H+ + S-Adenosyl-homocysteine + L-Metanephrine  (cytosol)

4. S-Adenosyl-L-methionine:catechol O-methyltransferase, EC 2.1.1.6
   S-Adenosyl-L-methionine + Homoprotocatechuate <-> H+ + S-Adenosyl-homocysteine + Homovanillate  (cytosol)

5. S-Adenosyl-L-methionine:catechol O-methyltransferase, EC 2.1.1.6
   S-Adenosyl-L-methionine + Dopamine <-> H+ + S-Adenosyl-homocysteine + 3-Methoxytyramine  (cytosol)

6. S-adenosyl-L-methionine:2-Hydroxyestrone O-methyltransferase, EC 2.1.1.6
   S-Adenosyl-L-methionine + 2-Hydroxyestrone <-> H+ + S-Adenosyl-homocysteine + 2-Methoxyestrone  (cytosol)

7. rxn03260, EC 2.1.1.6
   S-Adenosyl-L-methionine + 2-OH-Estradiol <-> H+ + S-Adenosyl-homocysteine + 2-Methoxyestradiol-17beta  (cytosol)

8. S-Adenosyl-L-methionine:catechol O-methyltransferase, EC 2.1.1.6
   S-Adenosyl-L-methionine + 3,4-Dihydroxyphenylethyleneglycol <-> H+ + S-Adenosyl-homocysteine + 3-Methoxy-4-hydroxyphenylethyleneglycol  (cytosol)

9. S-Adenosyl-L-methionine:catechol O-methyltransferase, EC 2.1.1.6
   S-Adenosyl-L-methionine + Dihydroxymandelic acid <-> H+ + S-Adenosyl-homocysteine + Vanillylmandelic acid  (cytosol)